A KEGG organism pathway
Organism: Candidatus Hepatoplasma scabrum (Prokaryotes > Bacteria > Mycoplasmatota > Hepatoplasma)
The steps and any description are KEGG's general ones. This genome's genes are matched to them by orthology.

## Reactions
- D-Glucose 1-phosphate => UDP-glucose. UTP + D-Glucose 1-phosphate <=> Diphosphate + UDP-glucose (R00289, EC 2.7.7.9). Catalysed by UTP--glucose-1-phosphate uridylyltransferase: gtaB1 (HPPSJP_0390).
- D-Glucose 1-phosphate <=> D-Glucose 6-phosphate (R08639, EC 5.4.2.2). Catalysed by phosphoglucomutase: pgm (HPPSJP_5110).
- D-Glucose => D-Glucose 6-phosphate. ATP + D-Glucose <=> ADP + D-Glucose 6-phosphate (R00299, EC 2.7.1.2). Catalysed by glucokinase: glcK (HPPSJP_4850).
- D-Glucose 6-phosphate <=> D-Fructose 6-phosphate (R00771, EC 5.3.1.9). Catalysed by glucose-6-phosphate isomerase: pgi (HPPSJP_4450).
- alpha,alpha'-Trehalose 6-phosphate => D-Glucose + D-Glucose 6-phosphate. H2O + alpha,alpha'-Trehalose 6-phosphate <=> D-Glucose + D-Glucose 6-phosphate (R00837, EC 3.2.1.93). Catalysed by trehalose-6-phosphate hydrolase: treA (HPPSJP_2460).
- alpha,alpha-Trehalose => alpha,alpha'-Trehalose 6-phosphate. alpha,alpha-Trehalose + Protein N(pi)-phospho-L-histidine <=> alpha,alpha'-Trehalose 6-phosphate + Protein histidine (R02780, EC 2.7.1.201). Catalysed by sugar PTS system EIIA component: HPPSJP_0340; trehalose PTS system EIIBC or EIIBCA component: HPPSJP_2470.
- Maltose => Maltose 6'-phosphate. Protein N(pi)-phospho-L-histidine + Maltose <=> Protein histidine + Maltose 6'-phosphate (R04111, EC 2.7.1.208). Catalysed by sugar PTS system EIIA component: HPPSJP_0340.

The pathway described above: Starch and sucrose metabolism - Candidatus Hepatoplasma scabrum
KEGG pathway hsg00500
Class: Metabolism > Carbohydrate metabolism
